Glycerolipid metabolism - Brucella pseudintermedia
KEGG pathway bpsn00561
Organism: Brucella pseudintermedia (Prokaryotes > Bacteria > Alphaproteobacteria > Brucella)
The steps and any description are KEGG's general ones. This genome's genes are matched to them by orthology.
Class: Metabolism > Lipid metabolism

Reactions
1-Acyl-sn-glycerol 3-phosphate => Phosphatidate. Phosphatidate + CoA <=> 1-Acyl-sn-glycerol 3-phosphate + Acyl-CoA (R02241, EC 2.3.1.51). Catalysed by 1-acyl-sn-glycerol-3-phosphate acyltransferase: NIK97_08160.
Glycerol => sn-Glycerol 3-phosphate. ATP + Glycerol <=> ADP + sn-Glycerol 3-phosphate (R00847, EC 2.7.1.30). Catalysed by glycerol kinase: glpK (NIK97_07635).
Acyl phosphate + sn-Glycerol 3-phosphate => 1-Acyl-sn-glycerol 3-phosphate. Acyl phosphate + sn-Glycerol 3-phosphate <=> 1-Acyl-sn-glycerol 3-phosphate + Orthophosphate (R12241, EC 2.3.1.275). Catalysed by acyl phosphate:glycerol-3-phosphate acyltransferase: plsY (NIK97_12365).
1,2-Diacyl-sn-glycerol => Phosphatidate. ATP + 1,2-Diacyl-sn-glycerol <=> ADP + Phosphatidate (R02240, EC 2.7.1.107). Catalysed by diacylglycerol kinase (ATP): NIK97_03205.
1,2-Diacyl-sn-glycerol => 1,2-Diacyl-3-alpha-D-glucosyl-sn-glycerol. UDP-glucose + 1,2-Diacyl-sn-glycerol <=> UDP + 1,2-Diacyl-3-alpha-D-glucosyl-sn-glycerol (R10850, EC 2.4.1.337). Catalysed by 1,2-diacylglycerol 3-alpha-glucosyltransferase/glucuronosyltransferase: NIK97_03160.
Glycerone => Glycerone phosphate. Phosphoenolpyruvate + Glycerone <=> Pyruvate + Glycerone phosphate (R01012, EC 2.7.1.121). Catalysed by phosphoenolpyruvate---glycerone phosphotransferase subunit DhaK: NIK97_15850, NIK97_15860, NIK97_18755; phosphoenolpyruvate---glycerone phosphotransferase subunit DhaL: dhaL (NIK97_15855), dhaL (NIK97_15865), NIK97_18760.
D-Glyceraldehyde <=> D-Glycerate. D-Glyceraldehyde + NAD+ + H2O <=> D-Glycerate + NADH + H+ (R01752, EC 1.2.1.3). Catalysed by aldehyde dehydrogenase (NAD+): NIK97_06625, NIK97_20085.
D-Glycerate => 2-Phospho-D-glycerate. D-Glycerate + ATP <=> 2-Phospho-D-glycerate + ADP (R08572, EC 2.7.1.165). Catalysed by glycerate 2-kinase: NIK97_11250.
Glycerol <=> D-Glyceraldehyde. Glycerol + NADP+ <=> D-Glyceraldehyde + NADPH + H+ (R01041, EC 1.1.1.2). Catalysed by alcohol dehydrogenase (NADP+): NIK97_13030.
Acyl-[acyl-carrier protein] => Acyl phosphate. Acyl-[acyl-carrier protein] + Orthophosphate <=> Acyl phosphate + Acyl-carrier protein (R12240, EC 2.3.1.274). Catalysed by phosphate acyltransferase: plsX (NIK97_01335).
